Peptidoglycan biosynthesis in Luteibacter rhizovicinus DSM 16549

Class: Cell wall biogenesis. Proteins placed by automatic annotation (unreviewed entries).

Member: D-alanine--D-alanine ligase (EC 6.3.2.4). Genes: ddl (BJI69_03690, A0A0G9HA77)
  2 D-alanine + ATP = D-alanyl-D-alanine + ADP + phosphate + H(+) [RHEA:11224]
Member: UDP-N-acetylmuramate dehydrogenase (EC 1.3.1.98). Genes: murB (BJI69_01280, A0A1L3EZ02)
  UDP-N-acetyl-alpha-D-muramate + NADP(+) = UDP-N-acetyl-3-O-(1-carboxyvinyl)-alpha-D-glucosamine + NADPH + H(+) [RHEA:12248]
Member: UDP-N-acetylglucosamine 1-carboxyvinyltransferase (EC 2.5.1.7). Genes: murA (BJI69_11650, A0A0G9HDE1)
  phosphoenolpyruvate + UDP-N-acetyl-alpha-D-glucosamine = UDP-N-acetyl-3-O-(1-carboxyvinyl)-alpha-D-glucosamine + phosphate [RHEA:18681]
Member: UDP-N-acetylmuramate--L-alanine ligase (EC 6.3.2.8). Genes: murC (BJI69_03695, A0A0G9HFS9)
  UDP-N-acetyl-alpha-D-muramate + L-alanine + ATP = UDP-N-acetyl-alpha-D-muramoyl-L-alanine + ADP + phosphate + H(+) [RHEA:23372]
Member: UDP-N-acetylmuramoyl-L-alanyl-D-glutamate--2,6-diaminopimelate ligase (EC 6.3.2.13). Genes: murE (BJI69_03720, A0A0G9HFS6)
  UDP-N-acetyl-alpha-D-muramoyl-L-alanyl-D-glutamate + meso-2,6-diaminopimelate + ATP = UDP-N-acetyl-alpha-D-muramoyl-L-alanyl-gamma-D-glutamyl-meso-2,6-diaminopimelate + ADP + phosphate + H(+) [RHEA:23676]
Member: peptidoglycan glycosyltransferase (EC 2.4.99.28). Genes: ftsW (BJI69_03705, A0A0G9H9N6), mtgA (BJI69_11520, A0A0G9HET2), BJI69_04470 (A0A0G9HF17), BJI69_12755 (A0A0G9HG92), mrdB (BJI69_10155, A0A0G9HGS3), BJI69_06400 (A0A1L3ER79), BJI69_09165 (A0A1L3ESL2)
  [GlcNAc-(1->4)-Mur2Ac(oyl-L-Ala-gamma-D-Glu-L-Lys-D-Ala-D-Ala)](n)-di-trans,octa-cis-undecaprenyl diphosphate + beta-D-GlcNAc-(1->4)-Mur2Ac(oyl-L-Ala-gamma-D-Glu-L-Lys-D-Ala-D-Ala)-di-trans,octa-cis-undecaprenyl diphosphate = [GlcNAc-(1->4)-Mur2Ac(oyl-L-Ala-gamma-D-Glu-L-Lys-D-Ala-D-Ala)](n+1)-di-trans,octa-cis-undecaprenyl diphosphate + di-trans,octa-cis-undecaprenyl diphosphate + H(+) [RHEA:23708]
Member: UDP-N-acetylmuramoyl-tripeptide--D-alanyl-D-alanine ligase (EC 6.3.2.10). Genes: murF (BJI69_03715, A0A0G9HA74)
  D-alanyl-D-alanine + UDP-N-acetyl-alpha-D-muramoyl-L-alanyl-gamma-D-glutamyl-meso-2,6-diaminopimelate + ATP = UDP-N-acetyl-alpha-D-muramoyl-L-alanyl-gamma-D-glutamyl-meso-2,6-diaminopimeloyl-D-alanyl-D-alanine + ADP + phosphate + H(+) [RHEA:28374]
Member: phospho-N-acetylmuramoyl-pentapeptide-transferase (EC 2.7.8.13). Genes: mraY (BJI69_03710, A0A0G9HBB5)
  UDP-N-acetyl-alpha-D-muramoyl-L-alanyl-gamma-D-glutamyl-meso-2,6-diaminopimeloyl-D-alanyl-D-alanine + di-trans,octa-cis-undecaprenyl phosphate = di-trans,octa-cis-undecaprenyl diphospho-N-acetyl-alpha-D-muramoyl-L-alanyl-D-glutamyl-meso-2,6-diaminopimeloyl-D-alanyl-D-alanine + UMP [RHEA:28386]
Member: undecaprenyldiphospho-muramoylpentapeptide beta-N-acetylglucosaminyltransferase (EC 2.4.1.227). Genes: murG (BJI69_03700, A0A0G9HAL7)
  di-trans,octa-cis-undecaprenyl diphospho-N-acetyl-alpha-D-muramoyl-L-alanyl-D-glutamyl-meso-2,6-diaminopimeloyl-D-alanyl-D-alanine + UDP-N-acetyl-alpha-D-glucosamine = di-trans,octa-cis-undecaprenyl diphospho-[N-acetyl-alpha-D-glucosaminyl-(1->4)]-N-acetyl-alpha-D-muramoyl-L-alanyl-D-glutamyl-meso-2,6-diaminopimeloyl-D-alanyl-D-alanine + UDP + H(+) [RHEA:31227]
Member: UDP-N-acetyl-alpha-D-muramoyl-L-alanyl-L-glutamate epimerase (EC 5.1.1.23). Genes: murL (BJI69_02830, A0A1L3EZ27)
  UDP-N-acetyl-alpha-D-muramoyl-L-alanyl-L-glutamate + ATP + H2O = UDP-N-acetyl-alpha-D-muramoyl-L-alanyl-D-glutamate + AMP + diphosphate + H(+) [RHEA:58812]
Member: UDP-N-acetylmuramoyl-L-alanine--L-glutamate ligase (EC 6.3.2.53). Genes: murD2 (BJI69_02825, A0A0G9H0J2)
  UDP-N-acetyl-alpha-D-muramoyl-L-alanine + L-glutamate + ATP = UDP-N-acetyl-alpha-D-muramoyl-L-alanyl-L-glutamate + ADP + phosphate + H(+) [RHEA:58816]
Other members. Genes: murJ (BJI69_01465, A0A0G9H1Y1), BJI69_08105 (A0A0G9H991), ftsI (BJI69_03725, A0A0G9HAL1), mrdA (BJI69_10150, A0A0G9HBK8), BJI69_10170 (A0A0G9HC78), BJI69_18950 (A0A1L3EXN5)
